Carbohydrate-active enzymes of one genome, by CAZy family (locus or protein name [GenBank protein]).
Glycoside Hydrolases (GH) in 39 proteins; GlycosylTransferases (GT) in 28 proteins; Carbohydrate Esterases (CE) in 2 proteins; Carbohydrate-Binding Modules (CBM) in 8 proteins

GH1 (1): ACBG88_11195 [XFB09560.1]
GH2 (2): ACBG88_09305 (UidA) [XFB09209.1]; ACBG88_08255 [XFB09008.1]
GH3 (2): ACBG88_09840 [XFB09308.1]; ACBG88_06230 [XFB11238.1]
GH8 (1): ACBG88_06265 [XFB11245.1]
GH13 (2): ACBG88_07695 [XFB08901.1]; ACBG88_10190 [XFB09373.1]
GH15 (1): ACBG88_01675 [XFB10409.1]
GH25 (7): ACBG88_12990 [XFB09892.1]; ACBG88_04170 [XFB10860.1]; ACBG88_06260 [XFB11244.1]; ACBG88_10165 [XFB09368.1]; ACBG88_07275 [XFB08823.1]; ACBG88_02210 [XFB10506.1]; ACBG88_00300 [XFB10154.1]
GH30 (2): ACBG88_07975 [XFB08953.1]; ACBG88_09860 [XFB09312.1]
GH31 (3): ACBG88_09300 [XFB09208.1]; ACBG88_11180 (YicI) [XFB09557.1]; ACBG88_12400 [XFB09778.1]
GH36 (1): ACBG88_05215 [XFB11051.1]
GH39 (1): ACBG88_04480 [XFB10919.1]
GH42 (1): ACBG88_09850 [XFB09310.1]
GH43 (1): ACBG88_05165 [XFB11041.1]
GH43+CBM91 (3): ACBG88_10525 [XFB09438.1]; ACBG88_08375 [XFB09032.1]; ACBG88_08630 [XFB09082.1]
GH51 (2): ACBG88_07945 [XFB08947.1]; ACBG88_05175 [XFB11043.1]
GH65 (3): ACBG88_03845 [XFB10816.1]; ACBG88_10450 [XFB09424.1]; ACBG88_07655 [XFB08893.1]
GH73 (2): ACBG88_05450 [XFB11094.1]; ACBG88_12390 [XFB09776.1]
GH120 (1): ACBG88_08070 [XFB08972.1]
GH127 (1): ACBG88_05140 [XFB11037.1]
GHnc (2): ACBG88_12915 [XFB09877.1]; ACBG88_02295 [XFB10523.1]
GT2 (9): ACBG88_00325 [XFB10159.1]; ACBG88_04605 (fragment) [XFB11466.1]; ACBG88_04130 [XFB11459.1]; ACBG88_01205 [XFB11429.1]; ACBG88_04495 [XFB10922.1]; ACBG88_04585 [XFB10940.1]; ACBG88_10160 [XFB09367.1]; ACBG88_11885 [XFB09685.1]; ACBG88_04575 [XFB10938.1]
GT4 (7): ACBG88_04010 [XFB10832.1]; ACBG88_03260 [XFB10707.1]; ACBG88_04005 [XFB10831.1]; ACBG88_03265 (Asp1) [XFB10708.1]; ACBG88_07235 [XFB11425.1]; ACBG88_04525 [XFB10928.1]; ACBG88_04500 [XFB10923.1]
GT26 (1): ACBG88_11620 [XFB09635.1]
GT28 (1): ACBG88_03190 (MurG) [XFB10694.1]
GT51 (2): ACBG88_03380 [XFB10730.1]; ACBG88_01410 [XFB10363.1]
GT101 (1): ACBG88_04600 (fragment) [XFB11465.1]
GT111 (1): ACBG88_04515 [XFB10926.1]
GT119 (3): ACBG88_02955 [XFB10648.1]; ACBG88_07580 [XFB08880.1]; ACBG88_13180 [XFB09928.1]
GT125 (1): ACBG88_04490 [XFB10921.1]
GTnc (2): ACBG88_10550 [XFB09443.1]; ACBG88_04530 [XFB10929.1]
CE4 (1): ACBG88_08300 [XFB09017.1]
CE9 (1): ACBG88_11605 (NagA) [XFB09632.1]
CBM50 (4): ACBG88_12870 [XFB09868.1]; ACBG88_01910 [XFB11442.1]; ACBG88_09220 [XFB09192.1]; ACBG88_09230 [XFB09194.1]
CBM50+CBM50 (1): ACBG88_03030 [XFB10663.1]

The entry described above is Levilactobacillus brevis CHEE98.